Lipopolysaccharide Biosynthesis / Recycling in Deinococcus hopiensis KR 140
Subsystem of EMBL GEMs Deinococcus hopiensis KR 140, a genome-scale metabolic model of Deinococcus hopiensis KR 140. It holds 49 reactions and 10 genes.
The model file names no subsystems; reactions are grouped by the subsystem or pathway that their identifiers have in BiGG, VMH, KEGG or MetaCyc, so a group may be only a fragment of its pathway.

reaction | equation | compartment | EC | gene rule | PMID
KDOPS: 3-deoxy -D-manno-octulosonic -acid 8-phosphate synthase | D-Arabinose 5-phosphate + H2O + Phosphoenolpyruvate => 3-Deoxy-D-manno-octulosonate 8-phosphate + Phosphate | cytosol | 2.5.1.55 | - | -
KDOPP: 3-deoxy-manno-octulosonate-8-phosphatase | H2O + 3-Deoxy-D-manno-octulosonate 8-phosphate => 3-Deoxy-D-manno-2-octulosonate + Phosphate | cytosol | 3.1.3.45 | - | -
O16AT: Rhamanosyl-N-acetylglucosamyl-undecaprenyl diphosphate O-acetyltransferase (LPS O16 antigen biosynthesis) | Acetyl-CoA + Rhamanosyl-N-acetylglucosamyl-undecaprenyl diphosphate => O-acetyl-rhamanosyl-N-acetylglucosamyl-undecaprenyl diphosphate + CoA | cytosol | - | WP_084048294.1 | -
O16GLCT1: Glucosyltransferase I (LPS O16 antigen biosynthesis) | O-acetyl-rhamanosyl-N-acetylglucosamyl-undecaprenyl diphosphate + UDPglucose => Glucosyl-O-acetyl-rhamanosyl-N-acetylglucosamyl-undecaprenyl diphosphate + H+ + UDP | cytosol | - | - | -
O16GALFT: Galactofuranosyltransferase (LPS O16 antigen biosynthesis) | Glucosyl-O-acetyl-rhamanosyl-N-acetylglucosamyl-undecaprenyl diphosphate + UDP-D-galacto-1,4-furanose => Galactofuranosyl-glucosyl-O-acetyl-rhamanosyl-N-acetylglucosamyl-undecaprenyl diphosphate + H+ + UDP | cytosol | - | - | -
O16GLCT2: Glucosyltransferase II (LPS O16 antigen biosynthesis) | Galactofuranosyl-glucosyl-O-acetyl-rhamanosyl-N-acetylglucosamyl-undecaprenyl diphosphate + UDPglucose => H+ + O16 antigen undecaprenyl diphosphate + UDP | cytosol | - | - | -
O16AUNDtpp: O16 antigen (flippase, cytoplasm to periplasm) | O16 antigen undecaprenyl diphosphate [cytosol] => O16 antigen undecaprenyl diphosphate [periplasm] | several | - | WP_084048293.1 | -
O16AP1pp: O16 antigen polymerase (periplasm) | 2 O16 antigen undecaprenyl diphosphate => H+ + (O16 antigen)x2 undecaprenyl diphosphate + Undecaprenyl diphosphate | periplasm | - | - | -
O16AP2pp: O16 antigen polymerase (periplasm) | (O16 antigen)x2 undecaprenyl diphosphate + O16 antigen undecaprenyl diphosphate => H+ + (O16 antigen)x3 undecaprenyl diphosphate + Undecaprenyl diphosphate | periplasm | - | - | -
O16AP3pp: O16 antigen polymerase (periplasm) | (O16 antigen)x3 undecaprenyl diphosphate + O16 antigen undecaprenyl diphosphate => H+ + (O16 antigen)x4 undecaprenyl diphosphate + Undecaprenyl diphosphate | periplasm | - | - | -
O16A4Lpp: O16 anitgen (x4) ligase (periplasm) | Core oligosaccharide lipid A + (O16 antigen)x4 undecaprenyl diphosphate => H+ + (O16 antigen)x4 core oligosaccharide lipid A + Undecaprenyl diphosphate | periplasm | - | - | -
O16A4COLIPAtex: O16 antigen (x4) core oligosaccharide lipid A transport (periplasm to extracellular) | (O16 antigen)x4 core oligosaccharide lipid A [periplasm] => (O16 antigen)x4 core oligosaccharide lipid A [extracellular space] | several | - | - | -
S7PI: Sedoheptulose 7-phosphate isomerase | Sedoheptulose 7-phosphate => D-Glycero-D-manno-heptose 7-phosphate | cytosol | 5.3.1.28 | WP_084047065.1 | -
GMHEPK: D-glycero-D-manno-heptose 7-phosphate kinase | ATP + D-Glycero-D-manno-heptose 7-phosphate => ADP + D-Glycero-D-manno-heptose 1,7-bisphosphate + H+ | cytosol | - | WP_084045704.1 | -
GMHEPPA: D-glycero-D-manno-heptose 1,7-bisphosphate phosphatase | D-Glycero-D-manno-heptose 1,7-bisphosphate + H2O => D-Glycero-D-manno-heptose 1-phosphate + Phosphate | cytosol | - | WP_084045703.1 | -
GMHEPAT: D-glycero-D-manno-hepose 1-phosphate adenyltransferase | ATP + D-Glycero-D-manno-heptose 1-phosphate + H+ => ADP-D-glycero-D-manno-heptose + Diphosphate | cytosol | 2.7.7.70 | WP_084045704.1 | -
AGMHE: ADP-D-glycero-D-manno-heptose epimerase | ADP-D-glycero-D-manno-heptose => ADP-L-glycero-D-manno-heptose | cytosol | 5.1.3.20 | - | -
HEPT1: Heptosyltransferase I (LPS core synthesis) | ADP-L-glycero-D-manno-heptose + KDO(2)-lipid (A) => ADP + H+ + Heptosyl-kdo2-lipidA | cytosol | 2.4 | - | -
HEPT2: Heptosyltransferase II (LPS core synthesis) | ADP-L-glycero-D-manno-heptose + Heptosyl-kdo2-lipidA => ADP + H+ + Heptosyl-heptosyl-kdo2-lipidA | cytosol | 2 | WP_084045705.1 | -
GLCTR4: Glucosyltransferase (LPS core synthesis) (glucosyl-(1->4Hep1)-heptosyl-(1->3)-heptosyl-(1->5)-kdo2-lipidA) | Heptosyl-heptosyl-kdo2-lipidA + UDPglucose => H+ + UDP + Glucosyl-heptosyl-heptosyl-kdo2-lipidA | cytosol | - | - | -
HEPT5: Heptosyltransferase (LPS core synthesis) (heptosyl-(1->3Hep2)-glucosyl-(1->4Hep1)-heptosyl-(1->3)-heptosyl-(1->5)-kdo2-lipidA) | ADP-L-glycero-D-manno-heptose + Glucosyl-heptosyl-heptosyl-kdo2-lipidA => ADP + H+ + Heptosyl-glucosyl-heptosyl-heptosyl-kdo2-lipidA | cytosol | - | - | -
GM1LIPAabcpp: Geobacter metallireucens modelified lipid A transport via ABC system (periplasm) | ATP [cytosol] + H2O [cytosol] + Heptosyl-glucosyl-heptosyl-heptosyl-kdo2-lipidA [cytosol] => ADP [cytosol] + H+ [cytosol] + Phosphate [cytosol] + Heptosyl-glucosyl-heptosyl-heptosyl-kdo2-lipidA [periplasm] | several | - | WP_084050886.1 | -
LA4NTGM1pp: 4-amino-4-deoxy-L-arabinotransferase (LPS lipid A modification, periplasmic face of membrane)) | Undecaprenyl phosphate-4-amino-4-deoxy-L-arabinose + Heptosyl-glucosyl-heptosyl-heptosyl-kdo2-lipidA => Undecaprenyl phosphate + 4-Amino-4-deoxy-L-arabinose modified core oligosaccharide lipid A (G. metallireducens, variant 1) | periplasm | - | - | -
GM1LIPAabctex: G. metallireducens core lipid A transport via ABC system (periplasm to extracellular) | ATP [cytosol] + H2O [cytosol] + 4-Amino-4-deoxy-L-arabinose modified core oligosaccharide lipid A (G. metallireducens, variant 1) [periplasm] => ADP [cytosol] + H+ [cytosol] + Phosphate [cytosol] + 4-Amino-4-deoxy-L-arabinose modified core oligosaccharide lipid A (G. metallireducens, variant 1) [extracellular space] | several | - | - | -
UDCPPtppi: Undecaprenyl phosphate transport (cytoplasm to periplasm) | Undecaprenyl phosphate [periplasm] => Undecaprenyl phosphate [cytosol] | several | - | - | -
HEPK1: LPS heptose kinase I (LPS core synthesis) | ATP + Heptosyl-heptosyl-kdo2-lipidA => ADP + H+ + Phospho-heptosyl-heptosyl-kdo2-lipidA | cytosol | - | - | -
HEPT3: Heptosyltransferase III (LPS core synthesis) | ADP-L-glycero-D-manno-heptose + Phospho-heptosyl-heptosyl-kdo2-lipidA => ADP + H+ + Heptosyl-phospho-heptosyl-heptosyl-kdo2-lipidA | cytosol | - | WP_084045698.1 | -
HEPK2: LPS heptose kinase II (LPS core synthesis) | ATP + Heptosyl-phospho-heptosyl-heptosyl-kdo2-lipidA => ADP + H+ + Phospho-heptosyl-phospho-heptosyl-heptosyl-kdo2-lipidA | cytosol | - | - | -
MOAT3C: 3-deoxy-D-manno-octulosonic acid transferase III (LPS core biosynthesis) | CMP-3-deoxy-D-manno-octulosonate + Phospho-heptosyl-phospho-heptosyl-heptosyl-kdo2-lipidA => CMP + H+ + Kdo-phospho-heptosyl-phospho-heptosyl-heptosyl-kdo2-lipidA | cytosol | - | - | -
RHAT1: Rhamnosyltransferase I (LPS core biosynthesis) | DTDP-L-rhamnose + Kdo-phospho-heptosyl-phospho-heptosyl-heptosyl-kdo2-lipidA => DTDP + H+ + Inner core oligosaccharide lipid A (E coli) | cytosol | - | - | -
GLCTR1: Glucosyltransferase I (LPS core synthesis) | Inner core oligosaccharide lipid A (E coli) + UDPglucose => Glucosyl-inner core oligosaccharide lipid A + H+ + UDP | cytosol | - | - | -
GALT1: Galactosyltransferase I (LPS core synthesis) | Glucosyl-inner core oligosaccharide lipid A + UDPglucose => Galactosyl-glucosyl-inner core oligosaccharide lipid A + H+ + UDP | cytosol | - | - | -
GLCTR2: Glucosyltransferase II (LPS core synthesis) | Galactosyl-glucosyl-inner core oligosaccharide lipid A + UDPglucose => Glucosyl-galactosyl-glucosyl-inner core oligosaccharide lipid A + H+ + UDP | cytosol | - | - | -
GLCTR3: Glucosyltransferase III (LPS core synthesis) | Glucosyl-galactosyl-glucosyl-inner core oligosaccharide lipid A + UDPglucose => Glucosyl-glucosyl-galactosyl-glucosyl-inner core oligosaccharide lipid A + H+ + UDP | cytosol | - | - | -
HEPT4: Heptosyltransferase IV (LPS core synthesis) | ADP-L-glycero-D-manno-heptose + Glucosyl-glucosyl-galactosyl-glucosyl-inner core oligosaccharide lipid A => ADP + Core oligosaccharide lipid A + H+ | cytosol | 2.4.1.56 | - | -
COLIPAabcpp: Core oligosaccharide lipid A transport via ABC system (periplasm) | ATP [cytosol] + Core oligosaccharide lipid A [cytosol] + H2O [cytosol] => ADP [cytosol] + H+ [cytosol] + Phosphate [cytosol] + Core oligosaccharide lipid A [periplasm] | several | - | WP_084048177.1 | -
UAGAAT: UDP-N-acetylglucosamine acyltransferase | (R)-3-Hydroxytetradecanoyl-[acyl-carrier protein] + UDP-N-acetyl-D-glucosamine <=> Acyl carrier protein + UDP-3-O-(3-hydroxytetradecanoyl)-N-acetylglucosamine | cytosol | 2.3.1.129 | - | -
UHGADA: UDP-3-O-acetylglucosamine deacetylase | H2O + UDP-3-O-(3-hydroxytetradecanoyl)-N-acetylglucosamine => Acetate + UDP-3-O-(3-hydroxytetradecanoyl)-D-glucosamine | cytosol | 3.5.1.108 | - | -
U23GAAT: UDP-3-O-(3-hydroxymyristoyl)glucosamine acyltransferase | (R)-3-Hydroxytetradecanoyl-[acyl-carrier protein] + UDP-3-O-(3-hydroxytetradecanoyl)-D-glucosamine => Acyl carrier protein + H+ + UDP-2,3-bis(3-hydroxytetradecanoyl)glucosamine | cytosol | 2.3.1.191 | - | -
LPADSS: Lipid A disaccaride synthase | 2,3-Bis(3-hydroxytetradecanoyl)-beta-D-glucosaminyl 1-phosphate + UDP-2,3-bis(3-hydroxytetradecanoyl)glucosamine => H+ + Lipid A Disaccharide + UDP | cytosol | 2.4.1.182 | - | -
TDSK: Tetraacyldisaccharide 4'kinase | ATP + Lipid A Disaccharide => ADP + H+ + 2,3,2'3'-Tetrakis(beta-hydroxymyristoyl)-D-glucosaminyl-1,6-beta-D-glucosamine 1,4'-bisphosphate | cytosol | 2.7.1.130 | - | -
MOAT: 3-deoxy-D-manno-octulosonic acid transferase | CMP-3-deoxy-D-manno-octulosonate + 2,3,2'3'-Tetrakis(beta-hydroxymyristoyl)-D-glucosaminyl-1,6-beta-D-glucosamine 1,4'-bisphosphate => CMP + H+ + KDO-lipid IV(A) | cytosol | 2.4.99.12 | - | -
MOAT2: 3-deoxy-D-manno-octulosonic acid transferase | CMP-3-deoxy-D-manno-octulosonate + KDO-lipid IV(A) => CMP + H+ + KDO(2)-lipid IV(A) | cytosol | 2.4.99.13 | - | -
EDTXS1: Endotoxin Synthesis (lauroyl transferase) | Dodecanoyl-ACP (n-C12:0ACP) + KDO(2)-lipid IV(A) => Acyl carrier protein + KDO(2)-lipid IV(A) with laurate | cytosol | 2.3.1.241 | - | -
EDTXS2: Endotoxin Synthesis (myristoyl transferase) | KDO(2)-lipid IV(A) with laurate + Myristoyl-ACP (n-C14:0ACP) => Acyl carrier protein + KDO(2)-lipid (A) | cytosol | 2.3.1.243 | - | -
USHD: UDP-sugar hydrolase | H2O + UDP-2,3-bis(3-hydroxytetradecanoyl)glucosamine => 2 H+ + 2,3-Bis(3-hydroxytetradecanoyl)-beta-D-glucosaminyl 1-phosphate + UMP | cytosol | 3.6.1.54 | - | -
UDPGDC: UDP-glucuronate C-4'' decarboxylase | NAD+ + UDP-D-glucuronate => CO2 + NADH + UDP-4-keto-pyranose | cytosol | 1.1.1.305 | - | -
UDPKAAT: UDP-4''-ketopentose:UDP-4-amino-4-deoxy-L-arabinose aminotransferase | L-Glutamate + UDP-4-keto-pyranose <=> 2-Oxoglutarate + Uridine 5''-diphospho-{beta}-4-deoxy-4-amino-L-arabinose | cytosol | 2.6.1.87 | WP_084045727.1 | -
ULA4Ntppi: Transport (cytoplasm to periplasm) | Undecaprenyl phosphate-4-amino-4-deoxy-L-arabinose [cytosol] => Undecaprenyl phosphate-4-amino-4-deoxy-L-arabinose [periplasm] | several | - | - | -

Genes: WP_084048177.1, WP_084050886.1, WP_084045704.1, WP_084045703.1, WP_084045705.1, WP_084045698.1, WP_084048294.1, WP_084048293.1, WP_084047065.1, WP_084045727.1